Organism: Mus musculus (translated from human by orthology)
Evidence: text mining, prediction, high-throughput screens or automatic expansion of pathway diagrams; not curated as such by hand

Text-mined or predicted regulation:
- Hif1a (Hypoxia-inducible factor 1-alpha) regulates transcription of [this gene product] [HTRIdb, PAZAR, DoRothEA confidence D; PMID 19828020]
- Transcription factors without a cited paper, each regulates transcription of [this gene product]: Cebpz, E2f1, Elk1, Elk4, Gabpa, Hbp1, Hmgn3, Irf3, Nfya, Rara, Sp2, Zfx, Znf207 [ReMap, DoRothEA confidence D]; Egr1, Hnf4a, Stat1, Tfap2c [PAZAR, DoRothEA confidence D]; Ets1 [PAZAR, ReMap, DoRothEA confidence B]; Fos [ENCODE-proximal, PAZAR, DoRothEA confidence D]; Irf2, Mxi1 [ARACNe-GTEx, ReMap, DoRothEA confidence C]; Myc [RegNetwork, TRED, DoRothEA confidence D]; Nfyb, Pax5, Sp1, Tbp [ENCODE-proximal, ReMap, DoRothEA confidence D]; Nrf1 [ENCODE-proximal, HOCOMOCO, ReMap, DoRothEA confidence C]

Target: Ing1
Identifier: Q9QXV3
Protein name: Inhibitor of growth protein 1